# Cryz
Organism: Rattus norvegicus (translated from human by orthology)
Evidence: text mining, prediction, high-throughput screens or automatic expansion of pathway diagrams; not curated as such by hand
Identifier: A0A8I5Y5T4

Text-mined or predicted regulation:
A6KH06 induces transcription of Cryz [ExTRI; PMID 9528779]
Esr2 induces transcription of Cryz [ExTRI, RegNetwork, TRED, DoRothEA confidence D; PMID 9738013]
Mafg (Transcription factor MafG) induces transcription of Cryz [ExTRI; PMID 12149651]
Nfe2l2 (Nuclear factor erythroid 2-related factor 2) induces transcription of Cryz [ExTRI; PMID 21638050]
Pax6 (Paired box protein Pax-6) induces transcription of Cryz [ExTRI; PMID 7753863]
Transcription factors without a cited paper, each regulates transcription of Cryz: A0A8I5ZMQ8, Fos, Foxa1 [PAZAR, DoRothEA confidence D]; Nfkb1, Tcf12, Yy1 [ENCODE-proximal]